A KEGG organism pathway
Organism: Desulforapulum autotrophicum (Prokaryotes > Bacteria > Thermodesulfobacteriota > Desulforapulum)
The steps and any description are KEGG's general ones. This genome's genes are matched to them by orthology.

Genes:
  htpG (HRM2_48120): HtpG [K04079]
  HRM2_32650: heat shock protein (HSP20 family protein) [K13993]
  HRM2_32660: heat shock protein, 18.5 kDa class I (HSP 18.5, HSP20-like chaperone) [K13993]
  HRM2_48470: small heat shock protein [K13993]
  HRM2_49410: small heat shock protein (Hsp20 family protein) [K13993]

Name of this pathway: Protein processing in endoplasmic reticulum - Desulforapulum autotrophicum
KEGG pathway dat04141
Class: Genetic Information Processing > Folding, sorting and degradation
